Mismatch repair - Candidatus Bandiella numerosa
KEGG pathway bnu03430
Organism: Candidatus Bandiella numerosa (Prokaryotes > Bacteria > Alphaproteobacteria > Bandiella)
The steps and any description are KEGG's general ones. This genome's genes are matched to them by orthology.
Class: Genetic Information Processing > Replication and repair

[Genes]
  mutS (N3Z17_02645): DNA mismatch repair protein MutS [K03555]
  mutL (N3Z17_05460): DNA mismatch repair endonuclease MutL [K03572]
  N3Z17_03420: UvrD-helicase domain-containing protein [K03657; EC 5.6.2.4]
  xseA (N3Z17_06815): exodeoxyribonuclease VII large subunit [K03601; EC 3.1.11.6]
  xseB (N3Z17_01840): exodeoxyribonuclease VII small subunit [K03602; EC 3.1.11.6]
  recJ (N3Z17_02795): single-stranded-DNA-specific exonuclease RecJ [K07462; EC 3.1.-.-]
  N3Z17_04810: single-stranded DNA-binding protein [K03111]
  N3Z17_05000: single-stranded DNA-binding protein [K03111]
  ssb (N3Z17_05175): single-stranded DNA-binding protein [K03111]
  ssb (N3Z17_05900): single-stranded DNA-binding protein [K03111]
  ssb (N3Z17_06315): single-stranded DNA-binding protein [K03111]
  ssb (N3Z17_07550): single-stranded DNA-binding protein [K03111]
  dnaE (N3Z17_06625): DNA polymerase III subunit alpha [K02337; EC 2.7.7.7]
  dnaN (N3Z17_06585): DNA polymerase III subunit beta [K02338; EC 2.7.7.7]
  dnaX (N3Z17_06250): DNA polymerase III subunit gamma/tau [K02343; EC 2.7.7.7]
  holA (N3Z17_00970): DNA polymerase III subunit delta [K02340; EC 2.7.7.7]
  N3Z17_01105: AAA family ATPase [K02341; EC 2.7.7.7]
  dnaQ (N3Z17_06830): DNA polymerase III subunit epsilon [K02342; EC 2.7.7.7]
  N3Z17_05910: DNA polymerase III subunit chi [K02339; EC 2.7.7.7]
  ligA (N3Z17_00955): NAD-dependent DNA ligase LigA [K01972; EC 6.5.1.2]
  N3Z17_03410: DNA adenine methylase [K06223; EC 2.1.1.72]
